Biotin biosynthesis in Gemmatimonas aurantiaca T-27

Genome GCF_000010305.1 (Other_Bacteria); 7 of 8 orthologous groups present.

- UbiE, Ubiquinone/menaquinone biosynthesis C-methylase UbiE/MenG (COG2226): GAU_RS01185 (WP_012681721.1, 252 aa), GAU_RS01320 (WP_012681748.1, 296 aa), GAU_RS03580 (WP_012682192.1, 299 aa), GAU_RS06475 (WP_012682757.1, 287 aa), GAU_RS12565 (WP_070105004.1, 245 aa), GAU_RS13310 (WP_015894400.1, 239 aa), GAU_RS15360 (WP_015894815.1, 176 aa), GAU_RS19645 (WP_156799156.1, 321 aa), GAU_RS20705 (WP_012683198.1, 267 aa)
- CypX, Cytochrome P450 (COG2124; EC 1.14.14.46): GAU_RS05210 (WP_169307593.1, 337 aa)
  a C2-C8-saturated long-chain fatty acyl-[ACP] + 2 reduced [flavodoxin] + 3 O2 = 6-carboxyhexanoyl-[ACP] + a fatty aldehyde + 2 oxidized [flavodoxin] + 3 H2O + 3 H(+)
- BioF, 7-keto-8-aminopelargonate synthetase (COG0156; EC 2.3.1.47): GAU_RS03345 (WP_012682145.1, 398 aa), GAU_RS14565 (WP_169307697.1, 400 aa)
  6-carboxyhexanoyl-[ACP] + L-alanine + H(+) = (8S)-8-amino-7-oxononanoate + holo-[ACP] + CO2
- BioA, Adenosylmethionine-8-amino-7-oxononanoate aminotransferase (COG0161; EC 2.6.1.62): GAU_RS14570 (WP_197525988.1, 479 aa), GAU_RS18100 (WP_015895356.1, 445 aa)
  (8S)-8-amino-7-oxononanoate + S-adenosyl-L-methionine = S-adenosyl-4-methylsulfanyl-2-oxobutanoate + (7R,8S)-7,8-diammoniononanoate
- BioD, Dethiobiotin synthetase (COG0132; EC 6.3.3.3): GAU_RS14575 (WP_015894653.1, 248 aa)
  (7R,8S)-7,8-diammoniononanoate + CO2 + ATP = (4R,5S)-dethiobiotin + ADP + phosphate + 3 H(+)
- BioB, Biotin synthase (COG0502; EC 2.8.1.6): GAU_RS14580 (WP_015894654.1, 355 aa)
  (4R,5S)-dethiobiotin + (sulfur carrier)-SH + 2 reduced [2Fe-2S]-[ferredoxin] + 2 S-adenosyl-L-methionine = (sulfur carrier)-H + biotin + 2 5'-deoxyadenosine + 2 L-methionine + 2 oxidized [2Fe-2S]-[ferredoxin]
- BirA2, Biotin-protein ligase (COG0340; EC 6.3.4.15): GAU_RS20655 (WP_012683023.1, 241 aa)
  biotin + L-lysyl-[protein] + ATP = N(6)-biotinyl-L-lysyl-[protein] + AMP + diphosphate + H(+)
Not found in this genome: BioW (COG1424)
